Target: Cipc
Organism: Rattus norvegicus (translated from human by orthology)
Identifier: D4A489

Regulation collected from pathway and interaction resources:
1. Binding partners, no direction known: Clock [HINT, Lit-BM-17; PMID 23555304, 33961781, 26186194]